Organism: Agrocybe pediades. Proteins placed by automatic annotation (unreviewed entries).

Member: tetrahydrofolate synthase (EC 6.3.2.17). Genes: D9613_005349 (A0A8H4VTR8)
  (6S)-5,6,7,8-tetrahydrofolyl-(gamma-L-Glu)(n) + L-glutamate + ATP = (6S)-5,6,7,8-tetrahydrofolyl-(gamma-L-Glu)(n+1) + ADP + phosphate + H(+) [RHEA:10580]
Other members. Genes: D9613_003614 (A0A8H4VJL3)

Pathway: tetrahydrofolylpolyglutamate biosynthesis (cofactor biosynthesis) in Agrocybe pediades.
